N(7)-methylguanine-tRNA biosynthesis in Auraticoccus cholistanensis

Class: tRNA modification. Proteins placed by automatic annotation (unreviewed entries).

Member: tRNA (guanine(46)-N(7))-methyltransferase (EC 2.1.1.33). Genes: trmB (GC722_12840, A0A6A9UVN3)
  guanosine(46) in tRNA + S-adenosyl-L-methionine = N(7)-methylguanosine(46) in tRNA + S-adenosyl-L-homocysteine [RHEA:42708]
